Organism: Izhakiella capsodis. Proteins placed by automatic annotation (unreviewed entries).

Sub-pathway: betaine from betaine aldehyde
Step 1 of 1: betaine-aldehyde dehydrogenase (EC 1.2.1.8); choline dehydrogenase (EC 1.1.99.1). Genes: betA (SAMN05216516_103283, A0A1I4X3K8)
  betaine aldehyde + NAD(+) + H2O = glycine betaine + NADH + 2 H(+) [RHEA:15305]
  choline + A = betaine aldehyde + AH2 [RHEA:17433]
Step 1 of 1: betaine-aldehyde dehydrogenase (EC 1.2.1.8). Genes: betB (SAMN05216516_103282, A0A1I4X3I7)
  betaine aldehyde + NAD(+) + H2O = glycine betaine + NADH + 2 H(+) [RHEA:15305]
  betaine aldehyde + NADP(+) + H2O = glycine betaine + NADPH + 2 H(+) [RHEA:30067]

Not placed at a step:
Other members. Genes: betI (SAMN05216516_103281, A0A1I4X3G6)

Pathway: betaine biosynthesis via choline pathway (amine and polyamine biosynthesis) in Izhakiella capsodis.
